Coenzyme A biosynthesis in Dokdonella fugitiva

Class: Cofactor biosynthesis. Proteins placed by automatic annotation (unreviewed entries).

Sub-pathway: CoA from (R)-pantothenate
Step 1 of 5: pantothenate kinase (EC 2.7.1.33). Genes: coaX (EV148_103100, A0A4R2I9R4), coaX (FHW12_001457, A0A839EX79)
  (R)-pantothenate + ATP = (R)-4'-phosphopantothenate + ADP + H(+) [RHEA:16373]
Step 3 of 5: phosphopantothenoylcysteine decarboxylase (EC 4.1.1.36); phosphopantothenate--cysteine ligase (CTP) (EC 6.3.2.5). Genes: coaBC (EV148_101479, A0A4V2S361), coaBC (FHW12_001952, A0A839F2K5)
  N-[(R)-4-phosphopantothenoyl]-L-cysteine + H(+) = (R)-4'-phosphopantetheine + CO2 [RHEA:16793]
  (R)-4'-phosphopantothenate + L-cysteine + CTP = N-[(R)-4-phosphopantothenoyl]-L-cysteine + CMP + diphosphate + H(+) [RHEA:19397]
Step 4 of 5: pantetheine-phosphate adenylyltransferase (EC 2.7.7.3). Genes: coaD (EV148_10278, A0A4R2IDT0), coaD (FHW12_002978, A0A839F3Y9)
  (R)-4'-phosphopantetheine + ATP + H(+) = 3'-dephospho-CoA + diphosphate [RHEA:19801]
Step 5 of 5: dephospho-CoA kinase (EC 2.7.1.24). Genes: coaE (EV148_10160, A0A4R2IIW2), coaE (FHW12_002622, A0A839F3I1)
  3'-dephospho-CoA + ATP = ADP + CoA + H(+) [RHEA:18245]
